A KEGG organism pathway
Organism: Seriola lalandi dorsalis (Yellowtail amberjack) (Eukaryotes > Animals > Fishes > other Teleostei)
The steps and any description are KEGG's general ones. This genome's genes are matched to them by orthology.

[Interactions and regulation (reference wiring, genes placed by orthology)]
  L-Leucine inhibits sesn2.
  sesn2 inhibits mios group (mios, seh1l, wdr24, wdr59, sec13).
  mios group inhibits depdc5/nprl2/nprl3.
  depdc5/nprl2/nprl3 inhibits rraga.
  rraga binds rragca/rragd/111671813 [RRAGC_D].
  L-Arginine inhibits castor1.
  castor1 inhibits mios group.
  castor1 binds castor2.
  slc7a5/111670785 [SLC7A5] binds slc3a2a/111656005 [SLC3A2]/111652967 [SLC3A2].
  AMP activates prkaa2/prkaa1.
  prkaa2/prkaa1 activates the complex of tsc1b group (tsc1b, tsc2, 111646396 [TSC1], 111659043 [TSC2]) + tbc1d7 by phosphorylation.
  prkaa2/prkaa1 inhibits mtor by phosphorylation.
  The complex of tsc1b group + tbc1d7 inhibits rheb/rhebl1.
  rheb/rhebl1 activates mtor.
  mtor binds mlst8, telo2, rptor and tti1.
  mtor activates clip1b/clip1a, grb10b/111671450 [GRB10], lpin2 group (lpin2, lpin1b, 111667792 [LPIN], 111659124 [LPIN]) and rps6kb1b/rps6kb1a/111673584 [RPS6KB] by phosphorylation.
  mtor inhibits ulk1a/ulk1b/ulk2 and 111652867 [EIF4EBP1]/111658248 [EIF4EBP1] by phosphorylation.
  telo2 binds tti1.
  111652867 [EIF4EBP1]/111658248 [EIF4EBP1] inhibits eif4e1c group (eif4e1c, eif4ea, eif4e2, eif4eb, eif4e2rs1).
  rps6kb1b/rps6kb1a/111673584 [RPS6KB] activates eif4ba and rps6 by phosphorylation.
  The complex of stk11 + strada/stradb/111656801 [STRADB] + cab39/cab39l/cab39l1 activates prkaa2/prkaa1 by phosphorylation.
  slc38a9 activates lamtor1 group (lamtor1, lamtor2, lamtor3, lamtor4, lamtor5, 111672838 [LAMTOR4]).
  lamtor1 group activates the complex of rraga + rragca/rragd/111671813 [RRAGC_D].
  The complex of rraga + rragca/rragd/111671813 [RRAGC_D] activates mtor.
  atp6v1ab group (atp6v1ab, atp6v1b2b, atp6v1b2a, atp6v1c1b, atp6v1c1, atp6v1d, atp6v1e1a, atp6v1e1b, atp6v1f, atp6v1g1, atp6v1h, 111666254 [ATPeV1A], 111645523 [ATPeV1C], 111671739 [ATPeV1E]) activates lamtor1 group.
  fnip1 binds flcn.
  The complex of flcn + fnip1 activates the complex of rraga + rragca/rragd/111671813 [RRAGC_D].
  skp2 inhibits rraga by ubiquitination.
  rnf152 inhibits rraga by ubiquitination.
  wnt1 group (wnt1, wnt2ba, wnt2bb, wnt2, wnt3a, wnt3, wnt4, wnt4b, wnt5b, wnt6b, wnt7aa, wnt7bb, wnt7ba, wnt7ab, wnt8b, wnt9a, wnt9b, wnt10a, wnt10b, wnt11, wnt16, 111669056 [WNT5], 111664631 [WNT8], 111664670 [WNT8]) activates the complex of fzd1 group (fzd1, fzd2, fzd3a, fzd4, fzd8a, fzd5, fzd6, fzd9b, fzd10, 111652398 [FZD1_7], 111646854 [FZD1_7], 111668153 [FZD2], 111668834 [FZD3], 111668374 [FZD5_8]) + lrp5/lrp6.
  The complex of fzd1 group + lrp5/lrp6 activates dvl2 group (dvl2, dvl1a, 111671096 [DVL], 111663351 [DVL]).
  dvl2 group inhibits gsk3ba.
  gsk3ba activates the complex of tsc1b group + tbc1d7 by phosphorylation.
  tnfa/tnfb activates tnfrsf1a/111666877 [TNFRSF1A].
  tnfrsf1a/111666877 [TNFRSF1A] activates ikbkb.
  ikbkb inhibits the complex of tsc1b group + tbc1d7 by phosphorylation.
  fzd1 group binds lrp5/lrp6.
  ddit4 activates the complex of tsc1b group + tbc1d7.
  deptor/111649275 [DEPTOR] inhibits mtor.
  ptena/ptenb inhibits Phosphatidylinositol-3,4,5-trisphosphate by phosphorylation.
  Phosphatidylinositol-3,4,5-trisphosphate activates pdpk1b.
  pdpk1b activates akt2 group (akt2, akt3b, akt1, akt3a, 111653974 [AKT]) by phosphorylation.
  akt2 group activates 111655428 [IKBKA]/111658207 [IKBKA].
  akt2 group inhibits akt1s1 and the complex of tsc1b group + tbc1d7 by phosphorylation.
  akt1s1 inhibits rptor and mtor.
  111655428 [IKBKA]/111658207 [IKBKA] activates mtor by phosphorylation.
  mtor binds rictorb/111644972 [RICTOR].
  mtor activates rhoab group (rhoab, 111669019 [RHOA], 111660814 [RHOA], 111658866 [RHOA]), prkcaa group (prkcaa, prkcab, prkcbb, prkcg, 111663270 [PRKCB]) and sgk2b/sgk1/111655039 [SGK1] by phosphorylation.
  rictorb/111644972 [RICTOR] binds mapkap1 and prr5a/prr5l/111663670 [PRR5].
  igf1 group (igf1, igf3, ins, 111672131 [INS], 111664630 [INS]) activates igf1ra group (igf1ra, insra, insrb, 111672288 [IGF1R]).
  igf1ra group activates grb2b and 111665735 [IRS1].
  grb2b activates sos1/sos2.
  sos1/sos2 activates hrasa/kras/111649083 [KRAS].
  hrasa/kras/111649083 [KRAS] activates braf/raf1a.
  braf/raf1a activates map2k1/map2k2b/map2k2a by phosphorylation.
  map2k1/map2k2b/map2k2a activates mapk3/mapk1 by phosphorylation.
  mapk3/mapk1 activates rps6ka1 group (rps6ka1, rps6kal, rps6ka3b, 111645936 [RPS6KA]) by phosphorylation.
  mapk3/mapk1 inhibits the complex of tsc1b group + tbc1d7 by phosphorylation.
  rps6ka1 group inhibits the complex of tsc1b group + tbc1d7 by phosphorylation.
  111665735 [IRS1] activates pik3cd group (pik3cd, pik3cb, pik3r2, pik3r3b, pik3r1, 111661265 [PIK3CA_B_D], 111671654 [PIK3CA_B_D], 111673607 [PIK3CA_B_D], 111651451 [PIK3R1_2_3], 111670553 [PIK3R1_2_3], 111649932 [PIK3R1_2_3]) by phosphorylation.
  pik3cd group activates Phosphatidylinositol-3,4,5-trisphosphate.
  pik3cd group activates mtor by phosphorylation.
  grb10b/111671450 [GRB10] inhibits igf1ra group.
  rps6kb1b/rps6kb1a/111673584 [RPS6KB] inhibits 111665735 [IRS1] by phosphorylation.

[Genes]
  slc7a5 (111658761): large neutral amino acids transporter small subunit 1 [K13780]
  111670785: large neutral amino acids transporter small subunit 1-like isoform X1 [K13780]
  111656005: 4F2 cell-surface antigen heavy chain-like isoform X1 [K06519]
  slc3a2a (111653463): 4F2 cell-surface antigen heavy chain [K06519]
  111652967: 4F2 cell-surface antigen heavy chain-like [K06519]
  slc38a9 (111659644): sodium-coupled neutral amino acid transporter 9 [K14995]
  111666254: V-type proton ATPase catalytic subunit A-like [K02145; EC 7.1.2.2]
  atp6v1ab (111662977): V-type proton ATPase catalytic subunit A [K02145; EC 7.1.2.2]
  atp6v1b2b (111664453): V-type proton ATPase subunit B, brain isoform-like [K02147]
  atp6v1b2a (111672984): V-type proton ATPase subunit B, brain isoform [K02147]
  atp6v1c1b (111659396): V-type proton ATPase subunit C 1-A-like [K02148]
  111645523: V-type proton ATPase subunit C 1-B-like [K02148]
  atp6v1c1 (111658138): V-type proton ATPase subunit C 1 [K02148]
  atp6v1d (111661487): V-type proton ATPase subunit D [K02149]
  111671739: V-type proton ATPase subunit E 1-like [K02150]
  atp6v1e1a (111666081): V-type proton ATPase subunit E 1-like [K02150]
  atp6v1e1b (111656494): V-type proton ATPase subunit E 1-like [K02150]
  atp6v1f (111670431): V-type proton ATPase subunit F [K02151]
  atp6v1g1 (111651802): V-type proton ATPase subunit G 1-like [K02152]
  atp6v1h (111657006): V-type proton ATPase subunit H isoform X1 [K02144]
  lamtor1 (111655304): ragulator complex protein LAMTOR1 [K20397]
  lamtor2 (111649596): ragulator complex protein LAMTOR2 [K20398]
  lamtor3 (111645476): ragulator complex protein LAMTOR3 [K04370]
  lamtor4 (111670432): ragulator complex protein LAMTOR4 [K20399]
  111672838: ragulator complex protein LAMTOR4-like [K20399]
  lamtor5 (111670589): ragulator complex protein LAMTOR5 [K16344]
  flcn (111669934): folliculin isoform X1 [K09594]
  fnip1 (111657381): folliculin-interacting protein 1 isoform X1 [K20400]
  rraga (111654033): ras-related GTP-binding protein A [K16185]
  rragca (111661613): ras-related GTP-binding protein C [K16186]
  rragd (111645537): ras-related GTP-binding protein D-like [K16186]
  111671813: ras-related GTP-binding protein C-like [K16186]
  sesn2 (111659265): sestrin-2-like isoform X1 [K20394]
  castor1 (111663069): cytosolic arginine sensor for mTORC1 subunit 1-like [K23080]
  castor2 (111673243): cytosolic arginine sensor for mTORC1 subunit 2 [K23081]
  mios (111644530): GATOR complex protein MIOS [K20407]
  seh1l (111664189): nucleoporin SEH1 [K14299]
  wdr24 (111658677): GATOR complex protein WDR24 [K20408]
  wdr59 (111656722): GATOR complex protein WDR59 isoform X1 [K20409]
  sec13 (111644265): protein SEC13 homolog [K14004]
  depdc5 (111648345): GATOR complex protein DEPDC5 isoform X1 [K20404]
  nprl2 (111653830): GATOR complex protein NPRL2 [K20405]
  nprl3 (111660554): GATOR complex protein NPRL3 [K20406]
  skp2 (111648076): S-phase kinase-associated protein 2 [K03875]
  rnf152 (111645793): E3 ubiquitin-protein ligase RNF152 [K15705; EC 2.3.2.27]
  rptor (111655458): regulatory-associated protein of mTOR isoform X1 [K07204]
  akt1s1 (111660518): proline-rich AKT1 substrate 1 [K16184]
  mtor (111656119): serine/threonine-protein kinase mTOR isoform X1 [K07203; EC 2.7.11.1]
  deptor (111664933): DEP domain-containing mTOR-interacting protein isoform X1 [K20402]
  111649275: DEP domain-containing mTOR-interacting protein-like [K20402]
  mlst8 (111672049): target of rapamycin complex subunit LST8 [K08266]
  telo2 (111658623): telomere length regulation protein TEL2 homolog [K11137]
  tti1 (111655251): TELO2-interacting protein 1 homolog [K20403]
  clip1b (111666004): CAP-Gly domain-containing linker protein 1-like isoform X1 [K10421]
  clip1a (111658232): CAP-Gly domain-containing linker protein 1 isoform X1 [K10421]
  111671450: growth factor receptor-bound protein 10-like isoform X1 [K20064]
  grb10b (111655936): growth factor receptor-bound protein 10-like isoform X1 [K20064]
  lpin2 (111657010): phosphatidate phosphatase LPIN2-like isoform X1 [K15728; EC 3.1.3.4]
  111667792: phosphatidate phosphatase LPIN2-like isoform X1 [K15728; EC 3.1.3.4]
  111659124: phosphatidate phosphatase LPIN1-like isoform X1 [K15728; EC 3.1.3.4]
  lpin2 (111656605): phosphatidate phosphatase LPIN2 [K15728; EC 3.1.3.4]
  lpin1b (111672594): phosphatidate phosphatase LPIN1 isoform X1 [K15728; EC 3.1.3.4]
  ulk1a (111645045): serine\/threonine-protein kinase ULK1-like isoform X1 [K21357; EC 2.7.11.1]
  ulk1b (111655639): serine\/threonine-protein kinase ULK1-like [K21357; EC 2.7.11.1]
  ulk2 (111665475): serine/threonine-protein kinase ULK2 isoform X1 [K08269; EC 2.7.11.1]
  111652867: eukaryotic translation initiation factor 4E binding protein 1 [K07205]
  111658248: eukaryotic translation initiation factor 4E binding protein 1 [K07205]
  eif4e1c (111654676): translation initiation factor 4E [K03259]
  eif4ea (111648156): translation initiation factor 4E [K03259]
  eif4e2 (111654800): eukaryotic translation initiation factor 4E type 2 isoform X1 [K03259]
  eif4eb (111670223): translation initiation factor 4E [K03259]
  eif4e2rs1 (111673611): translation initiation factor 4E [K03259]
  rps6kb1b (111654555): ribosomal protein S6 kinase beta-1-like [K04688; EC 2.7.11.1]
  rps6kb1a (111663925): ribosomal protein S6 kinase beta-1 isoform X1 [K04688; EC 2.7.11.1]
  111673584: ribosomal protein S6 kinase beta-2-like [K04688; EC 2.7.11.1]
  eif4ba (111667836): eukaryotic translation initiation factor 4B isoform X1 [K03258]
  rps6 (111664076): 40S ribosomal protein S6 [K02991]
  strada (111660538): STE20-related kinase adapter protein alpha isoform X1 [K08271]
  111656801: STE20-related kinase adapter protein beta-like [K17532]
  stradb (111646019): STE20-related kinase adapter protein beta-like isoform X1 [K17532]
  stk11 (111652612): serine/threonine-protein kinase STK11 [K07298; EC 2.7.11.1]
  cab39 (111668885): calcium-binding protein 39 [K08272]
  cab39l (111665315): calcium-binding protein 39-like [K08272]
  cab39l1 (111646471): calcium-binding protein 39-like [K08272]
  prkaa2 (111649950): 5'-AMP-activated protein kinase catalytic subunit alpha-2-like isoform X1 [K07198; EC 2.7.11.31]
  prkaa1 (111668062): 5'-AMP-activated protein kinase catalytic subunit alpha-1 [K07198; EC 2.7.11.31]
  tsc1b (111650122): hamartin [K07206]
  111646396: tuberous sclerosis 1 [K07206]
  tsc2 (111666666): tuberin isoform X1 [K07207]
  111659043: tuberous sclerosis 2 [K07207]
  tbc1d7 (111671742): TBC1 domain family member 7-like [K20396]
  rheb (111655861): GTP-binding protein Rheb [K07208]
  rhebl1 (111667847): Ras homolog enriched in brain [K07208]
  ddit4 (111660216): DNA damage-inducible transcript 4 protein [K08270]
  wnt1 (111668938): proto-oncogene Wnt-1 [K03209]
  wnt2ba (111669668): wingless-type MMTV integration site family, member 2 [K00182]
  wnt2bb (111669004): protein Wnt-2b [K00182]
  wnt2 (111672160): protein Wnt-2 [K00182]
  wnt3a (111653256): protein Wnt-3a [K00312]
  wnt3 (111655396): wingless-type MMTV integration site family, member 3 [K00312]
  wnt4 (111668597): protein Wnt-4 [K00408]
  wnt4b (111669912): wingless-type MMTV integration site family, member 4 [K00408]
  wnt5b (111663673): wingless-type MMTV integration site family, member 5 [K00444]
  111669056: wingless-type MMTV integration site family, member 5 [K00444]
  wnt6b (111668743): protein Wnt-6 [K00445]
  wnt7aa (111668572): wingless-type MMTV integration site family, member 7 [K00572]
  wnt7bb (111650332): wingless-type MMTV integration site family, member 7 [K00572]
  wnt7ba (111651962): wingless-type MMTV integration site family, member 7 [K00572]
  wnt7ab (111672186): wingless-type MMTV integration site family, member 7 [K00572]
  wnt8b (111670032): wingless-type MMTV integration site family, member 8 [K00714]
  111664631: wingless-type MMTV integration site family, member 8 [K00714]
  111664670: wingless-type MMTV integration site family, member 8 [K00714]
  wnt9a (111653285): protein Wnt-9a [K01064]
  wnt9b (111660446): wingless-type MMTV integration site family, member 9 [K01064]
  wnt10a (111668742): protein Wnt-10a [K01357]
  wnt10b (111669053): protein Wnt-10b [K01357]
  wnt11 (111663496): protein Wnt-11 [K01384]
  wnt16 (111647701): protein Wnt-16 [K01558]
  fzd1 (111646694): frizzled-1-like [K02432]
  111652398: frizzled-7-like [K02432]
  111646854: frizzled-7-A-like [K02432]
  fzd2 (111660634): frizzled-2 [K02235]
  111668153: uncharacterized protein LOC111668153 isoform X1 [K02235]
  fzd3a (111672626): frizzled-3 [K02329]
  111668834: frizzled-3-like [K02329]
  fzd4 (111655295): frizzled-4 [K02354]
  fzd8a (111659827): frizzled-8 [K02375]
  fzd5 (111673168): frizzled-5-like [K02375]
  111668374: frizzled-8-like [K02375]
  fzd6 (111658091): frizzled-6 [K02376]
  fzd9b (111649978): frizzled-9 [K02842]
  fzd10 (111644898): frizzled-10 [K02842]
  lrp5 (111647712): low-density lipoprotein receptor-related protein 5 [K03068]
  lrp6 (111671053): low-density lipoprotein receptor-related protein 6 isoform X1 [K03068]
  111671096: segment polarity protein dishevelled [K02353]
  111663351: segment polarity protein dishevelled [K02353]
  dvl2 (111665759): segment polarity protein dishevelled homolog DVL-2 [K02353]
  dvl1a (111654183): segment polarity protein dishevelled homolog DVL-1 isoform X1 [K02353]
  gsk3ba (111662131): glycogen synthase kinase-3 beta isoform X1 [K03083; EC 2.7.11.26]
  tnfa (111645657): tumor necrosis factor superfamily, member 2 [K03156]
  tnfb (111655660): tumor necrosis factor superfamily, member 2 [K03156]
  tnfrsf1a (111669911): tumor necrosis factor receptor superfamily member 1A [K03158]
  111666877: tumor necrosis factor receptor superfamily member 1A [K03158]
  ikbkb (111665990): inhibitor of nuclear factor kappa-B kinase subunit beta [K07209; EC 2.7.11.10]
  ins (111653396): insulin [K04526]
  111672131: insulin [K04526]
  111664630: insulin [K04526]
  igf1 (111664700): insulin-like growth factor I [K05459]
  igf3 (111658878): insulin-like growth factor 1 [K05459]
  insra (111669127): insulin receptor-like [K04527; EC 2.7.10.1]
  insrb (111650192): insulin receptor-like [K04527; EC 2.7.10.1]
  111672288: insulin-like growth factor 1 receptor isoform X1 [K05087; EC 2.7.10.1]
  igf1ra (111653328): insulin-like growth factor 1 receptor [K05087; EC 2.7.10.1]
  grb2b (111673746): growth factor receptor-bound protein 2 [K04364]
  sos1 (111653428): son of sevenless homolog 1 [K03099]
  sos2 (111665903): son of sevenless homolog 2 [K03099]
  hrasa (111661823): GTPase HRas [K02833]
  111649083: GTPase KRas [K07827]
  kras (111655355): GTPase KRas isoform X1 [K07827]
  braf (111664218): serine/threonine-protein kinase B-raf isoform X1 [K04365; EC 2.7.11.1]
  raf1a (111672203): RAF proto-oncogene serine/threonine-protein kinase isoform X1 [K04366; EC 2.7.11.1]
  map2k1 (111667016): dual specificity mitogen-activated protein kinase kinase 1 isoform X1 [K04368; EC 2.7.12.2]
  map2k2b (111652614): dual specificity mitogen-activated protein kinase kinase 2-like [K04369; EC 2.7.12.2]
  map2k2a (111656372): dual specificity mitogen-activated protein kinase kinase 2 [K04369; EC 2.7.12.2]
  mapk3 (111657703): mitogen-activated protein kinase 1-like [K04371; EC 2.7.11.24]
  mapk1 (111660943): mitogen-activated protein kinase 1 [K04371; EC 2.7.11.24]
  111645936: ribosomal protein S6 kinase alpha-2-like [K04373; EC 2.7.11.1]
  rps6ka1 (111649832): ribosomal protein S6 kinase alpha-1 isoform X1 [K04373; EC 2.7.11.1]
  rps6kal (111646474): ribosomal protein S6 kinase alpha-6 isoform X1 [K04373; EC 2.7.11.1]
  rps6ka3b (111647316): ribosomal protein S6 kinase alpha-3-like [K04373; EC 2.7.11.1]
  111665735: insulin receptor substrate 1 [K16172]
  111651451: phosphoinositide-3-kinase regulatory subunit alpha/beta/delta [K02649]
  pik3r2 (111671089): phosphoinositide-3-kinase regulatory subunit alpha/beta/delta [K02649]
  111670553: phosphoinositide-3-kinase regulatory subunit alpha/beta/delta [K02649]
  pik3r3b (111671597): phosphatidylinositol 3-kinase regulatory subunit gamma isoform X1 [K02649]
  111649932: phosphoinositide-3-kinase regulatory subunit alpha/beta/delta [K02649]
  pik3r1 (111666834): phosphatidylinositol 3-kinase regulatory subunit alpha isoform X1 [K02649]
  111661265: phosphatidylinositol 4,5-bisphosphate 3-kinase catalytic subunit alpha isoform [K00922; EC 2.7.1.153]
  pik3cd (111670636): phosphatidylinositol 4,5-bisphosphate 3-kinase catalytic subunit delta isoform [K00922; EC 2.7.1.153]
  111671654: phosphatidylinositol 4,5-bisphosphate 3-kinase catalytic subunit alpha isoform-like isoform X1 [K00922; EC 2.7.1.153]
  111673607: phosphatidylinositol 4,5-bisphosphate 3-kinase catalytic subunit alpha isoform-like isoform X1 [K00922; EC 2.7.1.153]
  pik3cb (111668884): phosphatidylinositol 4,5-bisphosphate 3-kinase catalytic subunit beta isoform [K00922; EC 2.7.1.153]
  ptena (111670050): phosphatidylinositol 3,4,5-trisphosphate 3-phosphatase and dual-specificity protein phosphatase PTEN isoform X1 [K01110; EC 3.1.3.16, 3.1.3.48, 3.1.3.67]
  ptenb (111655103): phosphatidylinositol 3,4,5-trisphosphate 3-phosphatase and dual-specificity protein phosphatase PTEN-like [K01110; EC 3.1.3.16, 3.1.3.48, 3.1.3.67]
  pdpk1b (111658643): 3-phosphoinositide-dependent protein kinase 1 [K06276; EC 2.7.11.1]
  akt2 (111665447): RAC-beta serine\/threonine-protein kinase [K04456; EC 2.7.11.1]
  akt3b (111659458): RAC-gamma serine\/threonine-protein kinase-like [K04456; EC 2.7.11.1]
  akt1 (111673263): RAC-alpha serine/threonine-protein kinase isoform X1 [K04456; EC 2.7.11.1]
  111653974: RAC-beta serine\/threonine-protein kinase-like [K04456; EC 2.7.11.1]
  akt3a (111645313): RAC-gamma serine\/threonine-protein kinase [K04456; EC 2.7.11.1]
  111655428: inhibitor of nuclear factor kappa-B kinase subunit alpha-like [K04467; EC 2.7.11.10]
  111658207: inhibitor of nuclear factor kappa-B kinase subunit alpha-like [K04467; EC 2.7.11.10]
  mapkap1 (111648123): target of rapamycin complex 2 subunit MAPKAP1 [K20410]
  111644972: rapamycin-insensitive companion of mTOR-like [K08267]
  rictorb (111648102): rapamycin-insensitive companion of mTOR [K08267]
  111663670: proline-rich protein 5-like isoform X1 [K20411]
  prr5a (111671227): proline-rich protein 5-like [K20411]
  prr5l (111649044): proline-rich protein 5-like [K20411]
  111669019: rho-related GTP-binding protein RhoA-C-like [K04513]
  rhoab (111666387): rho-related GTP-binding protein RhoA-B-like [K04513]
  111660814: transforming protein RhoA [K04513]
  111658866: rho-related GTP-binding protein RhoA-C [K04513]
  prkcaa (111659692): protein kinase C alpha type isoform X1 [K02677; EC 2.7.11.13]
  prkcab (111667575): protein kinase C alpha type-like isoform X1 [K02677; EC 2.7.11.13]
  prkcbb (111647517): protein kinase C beta type [K19662; EC 2.7.11.13]
  111663270: protein kinase C beta type-like isoform X1 [K19662; EC 2.7.11.13]
  prkcg (111669824): protein kinase C gamma type-like isoform X1 [K19663; EC 2.7.11.13]
  sgk2b (111650865): serine/threonine-protein kinase Sgk1-like [K13302; EC 2.7.11.1]
  111655039: serine/threonine-protein kinase Sgk1-like [K13302; EC 2.7.11.1]
  sgk1 (111651204): serine/threonine-protein kinase Sgk1 isoform X1 [K13302; EC 2.7.11.1]

[Compounds on the reference map, across all species]
AMP; L-Arginine; L-Leucine; Phosphatidylinositol-3,4,5-trisphosphate

This pathway is mTOR signaling pathway - Seriola lalandi dorsalis (Yellowtail amberjack).
KEGG pathway slal04150
Class: Environmental Information Processing > Signal transduction

The mammalian (mechanistic) target of rapamycin (mTOR) is a highly conserved serine/threonine protein kinase, which exists in two complexes termed mTOR complex 1 (mTORC1) and 2 (mTORC2). mTORC1 contains mTOR, Raptor, PRAS40, Deptor, mLST8, Tel2 and Tti1. mTORC1 is activated by the presence of growth factors, amino acids, energy status, stress and oxygen levels to regulate several biological processes, including lipid metabolism, autophagy, protein synthesis and ribosome biogenesis. On the other hand, mTORC2, which consists of mTOR, mSin1, Rictor, Protor, Deptor, mLST8, Tel2 and Tti1, responds to growth factors and controls cytoskeletal organization, metabolism and survival.

[Related pathways]
  Glycerolipid metabolism; MAPK signaling pathway; Autophagy - animal; Regulation of actin cytoskeleton; Insulin signaling pathway
